Organism: Fusarium circinatum. Proteins placed by automatic annotation (unreviewed entries).

Sub-pathway: protein N(6)-(lipoyl)lysine from octanoyl-[acyl-carrier-protein]
Step 2 of 2: lipoyl synthase (EC 2.8.1.8). Genes: FCIRC_6624 (A0A8H5TWM7)
  [[Fe-S] cluster scaffold protein carrying a second [4Fe-4S](2+) cluster] + N(6)-octanoyl-L-lysyl-[protein] + 2 oxidized [2Fe-2S]-[ferredoxin] + 2 S-adenosyl-L-methionine + 4 H(+) = [[Fe-S] cluster scaffold protein] + N(6)-[(R)-dihydrolipoyl]-L-lysyl-[protein] + 4 Fe(3+) + 2 hydrogen sulfide + 2 5'-deoxyadenosine + 2 L-methionine + 2 reduced [2Fe-2S]-[ferredoxin] [RHEA:16585]

Pathway: protein lipoylation via endogenous pathway (protein modification) in Fusarium circinatum.
